L-tryptophan biosynthesis in Wansuia hejianensis

Class: Amino-acid biosynthesis. Proteins placed by automatic annotation (unreviewed entries).

Sub-pathway: L-tryptophan from chorismate
Step 1 of 5: anthranilate synthase (EC 4.1.3.27). Genes: trpE (H9Q79_00530, A0A7G9GDF7)
  chorismate + L-glutamine = anthranilate + pyruvate + L-glutamate + H(+) [RHEA:21732]
Step 2 of 5: anthranilate phosphoribosyltransferase (EC 2.4.2.18). Genes: trpD (H9Q79_00540, A0A7G9GDF9)
  N-(5-phospho-beta-D-ribosyl)anthranilate + diphosphate = 5-phospho-alpha-D-ribose 1-diphosphate + anthranilate [RHEA:11768]
Step 3 of 5: phosphoribosylanthranilate isomerase (EC 5.3.1.24). Genes: trpF (H9Q79_00550, A0A7G9GDG1)
  N-(5-phospho-beta-D-ribosyl)anthranilate = 1-(2-carboxyphenylamino)-1-deoxy-D-ribulose 5-phosphate [RHEA:21540]
Step 4 of 5: indole-3-glycerol-phosphate synthase (EC 4.1.1.48). Genes: trpC (H9Q79_00545, A0A7G9GDG0)
  1-(2-carboxyphenylamino)-1-deoxy-D-ribulose 5-phosphate + H(+) = (1S,2R)-1-C-(indol-3-yl)glycerol 3-phosphate + CO2 + H2O [RHEA:23476]
Step 5 of 5: tryptophan synthase (EC 4.2.1.20). Genes: trpB (H9Q79_00555, A0A7G9GDG2), trpA (H9Q79_00560, A0A7G9GDG3)
  (1S,2R)-1-C-(indol-3-yl)glycerol 3-phosphate + L-serine = D-glyceraldehyde 3-phosphate + L-tryptophan + H2O [RHEA:10532]
